MapMan bin: Cell cycle organisation > cytokinesis > cell-plate formation > SNARE cell-plate vesicle fusion complex > R-SNARE component VAMP721/VAMP722
Species: Eragrostis curvula
Database: MapMan bin assignment (PLAZA 5.0)
Identifier: 13.4.2.3.4
Parent bin: Cell cycle organisation > cytokinesis > cell-plate formation > SNARE cell-plate vesicle fusion complex

Genes assigned to this bin (5):
EJB05_14820, EJB05_13271, EJB05_07916, EJB05_00038, EJB05_03993
